# Steroid degradation - Bradyrhizobium daqingense
KEGG pathway bdg00984
Organism: Bradyrhizobium daqingense (Prokaryotes > Bacteria > Alphaproteobacteria > Bradyrhizobium)
Derived from the reference map by orthology, which does not show that the pathway is active here.
Only part of this genome's gene assignments is listed here.
Class: Metabolism > Xenobiotics biodegradation and metabolism

Reactions
Androstenedione => Androsta-1,4-diene-3,17-dione. Androstenedione + Acceptor <=> Androsta-1,4-diene-3,17-dione + Reduced acceptor (R09884, EC 1.3.99.4). Catalysed by 3-oxosteroid 1-dehydrogenase: LPJ38_36490.
